N(7)-methylguanine-tRNA biosynthesis in Halarcobacter ebronensis

Class: tRNA modification. Proteins placed by automatic annotation (unreviewed entries).

Member: tRNA (guanine(46)-N(7))-methyltransferase (EC 2.1.1.33). Genes: trmB (CRV07_08775, A0A4V1M0H2)
  guanosine(46) in tRNA + S-adenosyl-L-methionine = N(7)-methylguanosine(46) in tRNA + S-adenosyl-L-homocysteine [RHEA:42708]
